FMN biosynthesis in Escherichia coli S88

Class: Cofactor biosynthesis. Proteins placed by automatic annotation (unreviewed entries).

Sub-pathway: FMN from riboflavin (ATP route)
Step 1 of 1: riboflavin kinase (EC 2.7.1.26); FAD synthase (EC 2.7.7.2). Genes: ribF (ECS88_0024, B7MAE5)
  riboflavin + ATP = FMN + ADP + H(+) [RHEA:14357]
  FMN + ATP + H(+) = FAD + diphosphate [RHEA:17237]
